Polycomb repressive complex - Acyrthosiphon pisum (pea aphid)
KEGG pathway api03083
Organism: Acyrthosiphon pisum (pea aphid) (Eukaryotes > Animals > Insects > other Insecta)
Derived from the reference map by orthology, which does not show that the pathway is active here.
Class: Genetic Information Processing > Chromosome

Genes:
E(z) (100168406): histone-lysine N-methyltransferase E(z) [K11430; EC 2.1.1.356]
escl (100167839): polycomb protein EED [K11462]
Su(z)12 (100163595): LOW QUALITY PROTEIN: polycomb protein suz12-B [K11463]
Caf1-55 (100160579): histone-binding protein RBBP4 [K10752]
100167748: metal-response element-binding transcription factor 2 [K11485]
jing (100569581): uncharacterized protein LOC100569581 isoform X1 [K17452]
Jarid2 (100163696): uncharacterized protein LOC100163696 [K11478]
100162983: ubiquitin carboxyl-terminal hydrolase calypso-like [K08588; EC 3.4.19.12]
100169168: ubiquitin carboxyl-terminal hydrolase calypso [K08588; EC 3.4.19.12]
100166883: polycomb protein Asx isoform X1 [K11471]
100160880: UDP-N-acetylglucosamine--peptide N-acetylglucosaminyltransferase 110 kDa subunit [K09667; EC 2.4.1.255]
100162996: UDP-N-acetylglucosamine--peptide N-acetylglucosaminyltransferase 110 kDa subunit-like [K09667; EC 2.4.1.255]
sxc (100165765): UDP-N-acetylglucosamine--peptide N-acetylglucosaminyltransferase 110 kDa subunit [K09667; EC 2.4.1.255]
100569179: UDP-N-acetylglucosamine--peptide N-acetylglucosaminyltransferase 110 kDa subunit-like [K09667; EC 2.4.1.255]
100573799: probable UDP-N-acetylglucosamine--peptide N-acetylglucosaminyltransferase SEC [K09667; EC 2.4.1.255]
100166896: transcriptional repressor protein YY1 isoform X2 [K09201]
100167706: histone-lysine N-methyltransferase 2D isoform X4 [K23219]
FoxK (100165903): forkhead box protein K2 [K09404]
100162080: E3 ubiquitin-protein ligase RING2-like [K10695; EC 2.3.2.27]
100163270: E3 ubiquitin-protein ligase RING2-like [K10695; EC 2.3.2.27]
100165353: E3 ubiquitin-protein ligase RING1-like [K10695; EC 2.3.2.27]
100166323: E3 ubiquitin-protein ligase RING1 [K10695; EC 2.3.2.27]
100169028: E3 ubiquitin-protein ligase RING1 [K10695; EC 2.3.2.27]
100161947: polycomb group protein Psc [K11459]
100162794: polycomb group protein Psc [K11459]
100160935: chromobox protein homolog 2 [K11455]
100158905: transcription factor SPT20 homolog isoform X2 [K11456]
Scm (100161168): polycomb protein Scm [K11461]
100167800: polycomb protein Sfmbt isoform X1 [K26269]
100163812: aurora kinase C isoform X1 [K11479; EC 2.7.11.1]
eff (100145836): effete [K06689; EC 2.3.2.23]
100162086: ubiquitin carboxyl-terminal hydrolase 16-like [K11844; EC 3.4.19.12]
Usp16-45 (100167689): ubiquitin carboxyl-terminal hydrolase 16 isoform X2 [K11844; EC 3.4.19.12]
Kdm2 (100169407): jmjC domain-containing histone demethylation protein 1 isoform X2 [K10276; EC 1.14.11.27]
100168845: protein piccolo [K23215]
100164917: S-phase kinase-associated protein-like [K03094]
100168123: S-phase kinase-associated protein-like [K03094]
Usp7 (100158926): ubiquitin carboxyl-terminal hydrolase 7 isoform X1 [K11838; EC 3.4.19.12]
l(3)73Ah (100159446): polycomb group RING finger protein 3 [K11488]
CkIIbeta (100145847): casein kinase II beta subunit [K03115]
100166861: casein kinase II subunit beta-like [K03115]
wap (100162586): DDB1- and CUL4-associated factor 7 [K11805]
100164945: testis-expressed protein 10 [K14827]
nej (100162127): histone acetyltransferase p300 [K04498; EC 2.3.1.48]
100159285: transcription factor Dp-1-like [K04683]
100164065: transcription factor Dp-1 [K04683]
100571155: transcription factor Dp-1 [K04683]
Max (100164512): bhlhzip transcription factor max/bigmax-like [K04453]
100162352: uncharacterized protein LOC100162352 [K24387]
100164434: uncharacterized protein LOC100164434 isoform X1 [K24387]
100569483: chromobox protein homolog 3 [K11586]
wds (100162854): protein will die slowly [K14963]
100166414: protein will die slowly [K14963]
100159920: histone deacetylase Rpd3-like [K06067; EC 3.5.1.98]
100162023: histone deacetylase Rpd3 [K06067; EC 3.5.1.98]
100165220: histone deacetylase Rpd3-like isoform X1 [K06067; EC 3.5.1.98]
100167061: histone deacetylase Rpd3-like [K06067; EC 3.5.1.98]
